# Protein homeostasis > protein repair > protein-L-isoaspartate methyltransferase

Organism: Eucalyptus grandis
Source: MapMan bin assignment (PLAZA 5.0)

Genes assigned to this bin (2):
- LOC104426216 (protein-L-isoaspartate O-methyltransferase 1)
- LOC104417344 (protein-L-isoaspartate O-methyltransferase 1)

Identifier: 19.5.1
Parent bin: Protein homeostasis > protein repair
